EMBL GEMs Mycobacterium europaeum CSUR P1344: Nucleotide Salvage Pathway
Organism: Mycobacterium europaeum CSUR P1344
74 reactions and 59 genes.
The model file names no subsystems; reactions are grouped by the subsystem or pathway that their identifiers have in BiGG, VMH, KEGG or MetaCyc, so a group may be only a fragment of its pathway.

1. Adenosine deaminase (ADA), EC 3.5.4.4
   Adenosine + H+ + H2O => Inosine + Ammonium  (cytosol)
   Genes: WP_085241727.1

2. Inosine hydrolase (INSH), EC 3.2.2.8
   H2O + Inosine => Hypoxanthine + D-Ribose  (cytosol)
   Genes: WP_085242229.1

3. Hypoxanthine dehydrogenase (HXAND), EC 1.17.1.4
   H2O + Hypoxanthine + Nicotinamide adenine dinucleotide => H+ + Nicotinamide adenine dinucleotide - reduced + Xanthine  (cytosol)
   Genes: WP_090421502.1

4. Purine-nucleoside phosphorylase (Xanthosine) (PUNP7), EC 2.4.2.1
   Phosphate + Xanthosine <=> Alpha-D-Ribose 1-phosphate + Xanthine  (cytosol)
   Genes: WP_090422781.1

5. Purine-nucleoside phosphorylase (Adenosine) (PUNP1), EC 2.4.2.1
   Adenosine + Phosphate <=> Adenine + Alpha-D-Ribose 1-phosphate  (cytosol)
   Genes: WP_090422781.1

6. Adenine deaminase (ADD), EC 3.5.4.2
   Adenine + H+ + H2O => Hypoxanthine + Ammonium  (cytosol)
   Genes: WP_085239331.1 or WP_090423287.1

7. Hypoxanthine phosphoribosyltransferase (Hypoxanthine) (HXPRT), EC 2.4.2.8
   Hypoxanthine + 5-Phospho-alpha-D-ribose 1-diphosphate => IMP + Diphosphate  (cytosol)
   Genes: WP_090418798.1

8. Purine-nucleoside phosphorylase (Inosine) (PUNP5), EC 2.4.2.15
   Inosine + Phosphate <=> Hypoxanthine + Alpha-D-Ribose 1-phosphate  (cytosol)
   Genes: WP_090422781.1

9. Purine-nucleoside phosphorylase (Deoxyinosine) (PUNP6), EC 2.4.2.4
   Deoxyinosine + Phosphate <=> 2-Deoxy-D-ribose 1-phosphate + Hypoxanthine  (cytosol)
   Genes: WP_090422781.1

10. Purine-nucleoside phosphorylase (Deoxyadenosine) (PUNP2), EC 2.4.2.1
   Deoxyadenosine + Phosphate <=> 2-Deoxy-D-ribose 1-phosphate + Adenine  (cytosol)
   Genes: WP_090422781.1

11. Purine-nucleoside phosphorylase (Deoxyguanosine) (PUNP4), EC 2.4.2.4
   Deoxyguanosine + Phosphate <=> 2-Deoxy-D-ribose 1-phosphate + Guanine  (cytosol)
   Genes: WP_090422781.1

12. Thymidine phosphorylase (TMDPP), EC 2.4.2.4
   Phosphate + Thymidine <=> 2-Deoxy-D-ribose 1-phosphate + Thymine  (cytosol)
   Genes: WP_090422779.1

13. Guanine deaminase (GUAD), EC 3.5.4.3
   Guanine + H+ + H2O => Ammonium + Xanthine  (cytosol)
   Genes: WP_085242973.1

14. Xanthine dehydrogenase (XAND), EC 1.17.1.4
   H2O + Nicotinamide adenine dinucleotide + Xanthine => H+ + Nicotinamide adenine dinucleotide - reduced + Urate  (cytosol)
   Genes: WP_090419286.1 or WP_090421502.1

15. Purine-nucleoside phosphorylase (Guanosine) (PUNP3), EC 2.4.2.15
   Guanosine + Phosphate <=> Guanine + Alpha-D-Ribose 1-phosphate  (cytosol)
   Genes: WP_090422781.1

16. Pyrimidine-nucleoside phosphorylase (uracil) (PYNP2r), EC 2.4.2.3
   Phosphate + Uridine <=> Alpha-D-Ribose 1-phosphate + Uracil  (cytosol)

17. Uracil phosphoribosyltransferase (UPPRT), EC 2.4.2.9
   5-Phospho-alpha-D-ribose 1-diphosphate + Uracil => Diphosphate + UMP  (cytosol)
   Genes: WP_085238729.1 or WP_085241721.1

18. UMP kinase (UMPK), EC 2.7.4.4
   ATP + UMP <=> ADP + UDP  (cytosol)
   Genes: WP_085242108.1 or WP_090421795.1

19. Adenine phosphoribosyltransferase (ADPT), EC 2.4.2.8
   Adenine + 5-Phospho-alpha-D-ribose 1-diphosphate => AMP + Diphosphate  (cytosol)
   Genes: WP_085240160.1

20. Adenylate kinase (ADK1), EC 2.7.4.3
   AMP + ATP <=> 2 ADP  (cytosol)
   Genes: WP_085240495.1

21. Adentylate kinase (GTP) (ADK3), EC 2.7.4.4
   AMP + GTP <=> ADP + GDP  (cytosol)
   Genes: WP_085240495.1

22. Adenylate cyclase (ADNCYC), EC 4.6.1.1
   ATP => CAMP + Diphosphate  (cytosol)
   Genes: WP_046184271.1 or WP_085238686.1 or WP_085241586.1 or WP_090420709.1 or WP_090421750.1 or (WP_085241418.1 and WP_090420950.1)

23. 3',5'-cyclic-nucleotide phosphodiesterase (PDE1), EC 3.1.4.53
   CAMP + H2O => AMP + H+  (cytosol)
   Genes: WP_090422133.1

24. Adenosine kinase (ADNK1), EC 2.7.1.74
   Adenosine + ATP => ADP + AMP + H+  (cytosol)
   Genes: WP_090422341.1

25. Ap4A synthetase (AP4AS), EC 2.7.7
   2 ATP + H+ => P1,P4-Bis(5'-adenosyl) tetraphosphate + Diphosphate  (cytosol)
   Genes: WP_090418757.1

26. Ap4A hydrolase (AP4AH), EC 3.6.1.41
   P1,P4-Bis(5'-adenosyl) tetraphosphate + H2O => 2 ADP + 2 H+  (cytosol)
   Genes: WP_085240137.1

27. ATP amine hydrolysis (spontaneous) (ATPHs), EC 3.5.4.18
   ATP + H+ + H2O => ITP + Ammonium  (cytosol)
   Genes: none (spontaneous)

28. Adentylate kinase (ITP) (ADK4)
   AMP + ITP <=> ADP + IDP  (cytosol)
   Genes: WP_085240495.1

29. Nucleoside-triphosphatase (ITP) (NTP10), EC 3.6.1.5
   H2O + ITP => H+ + IDP + Phosphate  (cytosol)
   Genes: WP_085241634.1

30. Nucleoside triphosphate pyrophosphorylase (itp) (NTPP9), EC 3.6.1.8
   H2O + ITP => H+ + IMP + Diphosphate  (cytosol)
   Genes: WP_085239201.1

31. Cytidine deaminase (CYTD), EC 3.5.4.5
   Cytidine + H+ + H2O => Ammonium + Uridine  (cytosol)
   Genes: WP_085241729.1

32. Cytidylate kinase (CMP) (CYTK1), EC 2.7.4.25
   ATP + CMP <=> ADP + CDP  (cytosol)
   Genes: WP_090421795.1

33. Nucleoside-diphosphate kinase (ATP:CDP) (NDPK3), EC 2.7.4.6
   ATP + CDP <=> ADP + CTP  (cytosol)
   Genes: WP_090420728.1

34. Nucleoside-triphosphatase (CTP) (NTP5), EC 3.6.1.5
   CTP + H2O => CDP + H+ + Phosphate  (cytosol)
   Genes: WP_085241634.1

35. Ribonucleoside-diphosphate reductase (CDP) (RNDR3), EC 1.17.4.1
   CDP + Reduced thioredoxin => DCDP + H2O + Oxidized thioredoxin  (cytosol)
   Genes: WP_085239314.1 or WP_085239609.1 or (WP_085241149.1 and WP_085241202.1)

36. Cytidylate kinase (dCMP) (CYTK2), EC 2.7.4.25
   ATP + DCMP <=> ADP + DCDP  (cytosol)
   Genes: WP_090421795.1

37. Nucleoside-diphosphate kinase (ATP:dCDP) (NDPK7), EC 2.7.4.6
   ATP + DCDP <=> ADP + DCTP  (cytosol)
   Genes: WP_090420728.1

38. DCTP deaminase (DCTPD), EC 3.5.4.13
   DCTP + H+ + H2O => DUTP + Ammonium  (cytosol)
   Genes: WP_085242786.1

39. DUTP diphosphatase (DUTPDP), EC 3.6.1.23
   DUTP + H2O => DUMP + H+ + Diphosphate  (cytosol)
   Genes: WP_085240018.1 or WP_085240140.1

40. Thymidylate synthase (TMDS), EC 2.1.1.45
   DUMP + 5,10-Methylenetetrahydrofolate => 7,8-Dihydrofolate + DTMP  (cytosol)
   Genes: WP_085242025.1 or WP_090418539.1 or WP_090423457.1

41. DTMP kinase (DTMPK), EC 2.7.4.9
   ATP + DTMP <=> ADP + DTDP  (cytosol)
   Genes: WP_085241654.1

42. Nucleoside-diphosphate kinase (ATP:dTDP) (NDPK4), EC 2.7.4.6
   ATP + DTDP <=> ADP + DTTP  (cytosol)
   Genes: WP_090420728.1

43. Nucleoside triphosphate pyrophosphorylase (dttp) (NTPP7), EC 3.6.1.19
   DTTP + H2O => DTMP + H+ + Diphosphate  (cytosol)
   Genes: WP_085240140.1 or WP_090417792.1

44. Nucleoside-diphosphate kinase (ATP:dUDP) (NDPK6), EC 2.7.4.6
   ATP + DUDP <=> ADP + DUTP  (cytosol)
   Genes: WP_090420728.1

45. Nucleoside triphosphate pyrophosphorylase (dctp) (NTPP3), EC 3.6.1.65
   DCTP + H2O => DCMP + H+ + Diphosphate  (cytosol)
   Genes: WP_085240140.1 or WP_085240383.1 or WP_090417792.1

46. Nucleoside triphosphate pyrophosphorylase (ctp) (NTPP4), EC 3.6.1.8
   CTP + H2O => CMP + H+ + Diphosphate  (cytosol)
   Genes: WP_085240383.1 or WP_090417792.1

47. Ribonucleoside-triphosphate reductase (CTP) (flavodoxin) (RNTR3c)
   CTP + Flavodoxin (reduced) - obsolete => DCTP + H2O + Flavodoxin (oxidized) - obsolete  (cytosol)

48. Ribonucleoside-triphosphate reductase (CTP) (flavodoxin) (RNTR3c2)
   CTP + 2 Flavodoxin reduced + 2 H+ => DCTP + 2 Flavodoxin semi oxidized + H2O  (cytosol)

49. Diguanylate cyclase (DGUNC)
   2 GTP => 2 Diphosphate + Cyclic diguanosine monophosphate  (cytosol)
   Genes: WP_085239706.1 or WP_085242441.1 or WP_090417883.1 or WP_090420257.1 or WP_090421685.1 or WP_090422114.1 or WP_090422776.1 or WP_090422978.1

50. GTP diphosphohydrolase (GTPH1), EC 3.6.1.5
   GTP + 2 H2O => GMP + 2 H+ + 2 Phosphate  (cytosol)
   Genes: WP_085240185.1

51. Guanylate kinase (GMP:ATP) (GK1), EC 2.7.4.8
   ATP + GMP <=> ADP + GDP  (cytosol)
   Genes: WP_090423193.1

52. GTP amine hydrolysis (spontaneous) (GTPHs)
   GTP + H+ + H2O => Ammonium + XTP  (cytosol)
   Genes: none (spontaneous)

53. Nucleoside triphosphate pyrophosphorylase (xtp) (NTPP11), EC 3.6.1.66
   H2O + XTP => H+ + Diphosphate + Xanthosine 5'-phosphate  (cytosol)
   Genes: WP_085239201.1

54. Guanylate cyclase (GUACYC), EC 4.6.1.2
   GTP => 3',5'-Cyclic GMP + Diphosphate  (cytosol)
   Genes: WP_046184271.1 or WP_090420709.1

55. 3',5'-cyclic-nucleotide phosphodiesterase (PDE4), EC 3.1.4.35
   3',5'-Cyclic GMP + H2O => GMP + H+  (cytosol)

56. Linear diguanylate phosphodiesterase (LDGUNPD)
   H2O + 5-Phosphoguanylyl(3->5)guanosine => 2 GMP + H+  (cytosol)

57. Nucleoside-diphosphate kinase (ATP:GDP) (NDPK1), EC 2.7.4.6
   ATP + GDP <=> ADP + GTP  (cytosol)
   Genes: WP_090420728.1

58. Nucleoside-diphosphate kinase (ATP:UDP) (NDPK2), EC 2.7.4.6
   ATP + UDP <=> ADP + UTP  (cytosol)
   Genes: WP_090420728.1

59. Nucleoside triphosphate pyrophosphorylase (utp) (NTPP8), EC 3.6.1.8
   H2O + UTP => H+ + Diphosphate + UMP  (cytosol)
   Genes: WP_090417792.1

60. Nicotinate-nucleotide adenylyltransferase (NNATr), EC 2.7.7.18
   ATP + H+ + Nicotinate D-ribonucleotide <=> Deamino-NAD+ + Diphosphate  (cytosol)
   Genes: WP_085240256.1

61. Nucleoside-triphosphatase (GTP) (NTP3), EC 3.6.5.6
   GTP + H2O => GDP + H+ + Phosphate  (cytosol)
   Genes: WP_085241634.1

62. Nucleoside triphosphate pyrophosphorylase (gtp) (NTPP2), EC 3.6.1.8
   GTP + H2O => GMP + H+ + Diphosphate  (cytosol)
   Genes: WP_085240383.1 or WP_090417792.1

63. Nucleoside triphosphate pyrophosphorylase (atp) (NTPP6), EC 3.6.1.8
   ATP + H2O => AMP + H+ + Diphosphate  (cytosol)
   Genes: WP_090417792.1

64. Nucleoside triphosphate tripolyhydrolase (NTPTP2)
   GTP + H2O => Guanosine + Inorganic triphosphate  (cytosol)
   Genes: WP_090420614.1

65. Ribonucleoside-diphosphate reductase (ADP) (RNDR1), EC 1.17.4.1
   ADP + Reduced thioredoxin => DADP + H2O + Oxidized thioredoxin  (cytosol)
   Genes: WP_085239314.1 or WP_085239609.1 or (WP_090419938.1 and WP_090423464.1)

66. Deoxyadenylate kinase (DADK), EC 2.7.4.3
   ATP + DAMP <=> ADP + DADP  (cytosol)
   Genes: WP_090419579.1

67. Nucleoside-diphosphate kinase (ATP:dADP) (NDPK8), EC 2.7.4.6
   ATP + DADP <=> ADP + DATP  (cytosol)
   Genes: WP_090420728.1

68. Nucleoside triphosphate pyrophosphorylase (datp) (NTPP5), EC 3.6.1.19
   DATP + H2O => DAMP + H+ + Diphosphate  (cytosol)
   Genes: WP_090417792.1

69. Ribonucleoside-diphosphate reductase (GDP) (RNDR2), EC 1.17.4.1
   GDP + Reduced thioredoxin => DGDP + H2O + Oxidized thioredoxin  (cytosol)
   Genes: WP_085239314.1 or WP_085239609.1 or (WP_085241149.1 and WP_085241202.1)

70. Deoxyguanylate kinase (dGMP:ATP) (DGK1), EC 2.7.4.8
   ATP + DGMP <=> ADP + DGDP  (cytosol)
   Genes: WP_090423193.1

71. Nucleoside-diphosphate kinase (ATP:dGDP) (NDPK5), EC 2.7.4.6
   ATP + DGDP <=> ADP + DGTP  (cytosol)
   Genes: WP_090420728.1

72. Nucleoside triphosphate pyrophosphorylase (dgtp) (NTPP1), EC 3.6.1.19
   DGTP + H2O => DGMP + H+ + Diphosphate  (cytosol)
   Genes: WP_085240383.1 or WP_090417792.1

73. Nucleoside triphosphate tripolyhydrolase (NTPTP1), EC 3.1.5.1
   DGTP + H2O => Deoxyguanosine + Inorganic triphosphate  (cytosol)
   Genes: WP_090420614.1

74. Ribonucleoside-diphosphate reductase (UDP) (RNDR4), EC 1.17.4.1
   Reduced thioredoxin + UDP => DUDP + H2O + Oxidized thioredoxin  (cytosol)
   Genes: WP_085239314.1 or WP_085239609.1 or (WP_090419938.1 and WP_090423464.1)

Genes: WP_085241727.1, WP_085239331.1, WP_090423287.1, WP_085240495.1, WP_046184271.1, WP_085238686.1, WP_085241586.1, WP_090420709.1, WP_090421750.1, WP_085241418.1, WP_090420950.1, WP_090422341.1, WP_085240160.1, WP_085240137.1, WP_090418757.1, WP_085241729.1, WP_090421795.1, WP_090419579.1, WP_085242786.1, WP_090423193.1, WP_085239706.1, WP_085242441.1, WP_090417883.1, WP_090420257.1, WP_090421685.1, WP_090422114.1, WP_090422776.1, WP_090422978.1, WP_085241654.1, WP_085240018.1, WP_085240140.1, WP_085240185.1, WP_085242973.1, WP_090421502.1, WP_090418798.1, WP_085242229.1, WP_090420728.1, WP_085240256.1, WP_085241634.1, WP_085240383.1, WP_090417792.1, WP_085239201.1, WP_090420614.1, WP_090422133.1, WP_090422781.1, WP_085239314.1, WP_085239609.1, WP_090419938.1, WP_090423464.1, WP_085241149.1, WP_085241202.1, WP_090422779.1, WP_085242025.1, WP_090418539.1, WP_090423457.1, WP_085242108.1, WP_085238729.1, WP_085241721.1, WP_090419286.1